# Alanine, aspartate and glutamate metabolism - Streptomyces collinus
KEGG pathway sci00250
Organism: Streptomyces collinus (Prokaryotes > Bacteria > Actinomycetota > Streptomyces)
Projected from a reference pathway through KEGG orthologs, so not all of it need apply to this organism.
Only part of this genome's gene assignments is listed here.
Class: Metabolism > Amino acid metabolism

GABA (gamma-Aminobutyrate) shunt (module M00027, complete in this genome):
Step 1: L-Glutamate => 4-Aminobutanoate. L-Glutamate <=> 4-Aminobutanoate + CO2 (R00261, EC 4.1.1.15). Catalysed by glutamate decarboxylase: B446_20640.
Step 2: 4-Aminobutanoate <=> Succinate semialdehyde. 4-Aminobutanoate + 2-Oxoglutarate <=> Succinate semialdehyde + L-Glutamate (R01648, EC 2.6.1.19). Catalysed by 4-aminobutyrate aminotransferase: B446_29465; 4-aminobutyrate aminotransferase / (S)-3-amino-2-methylpropionate transaminase / 5-aminovalerate transaminase: B446_26610.
Step 3: Succinate semialdehyde => Succinate. Succinate semialdehyde + NAD+ + H2O <=> Succinate + NADH + H+ (R00713, EC 1.2.1.16). Catalysed by succinate-semialdehyde dehydrogenase / glutarate-semialdehyde dehydrogenase: gabD1 (B446_06300), gabD2 (B446_22440), B446_31585. Alternatively: Succinate semialdehyde + NADP+ + H2O <=> Succinate + NADPH + H+ (R00714, EC 1.2.1.16, 1.2.1.79). Catalysed by succinate-semialdehyde dehydrogenase / glutarate-semialdehyde dehydrogenase: gabD1, gabD2, B446_31585.

Further reactions:
  L-Glutamate <=> Ammonia + 2-Oxoglutarate. L-Glutamate + NAD+ + H2O <=> 2-Oxoglutarate + Ammonia + NADH + H+ (R00243, EC 1.4.1.2, 1.4.1.3). Catalysed by glutamate dehydrogenase (NAD(P)+): B446_30915; glutamate dehydrogenase: B446_15585.
  L-Glutamate <=> Ammonia + 2-Oxoglutarate. L-Glutamate + NADP+ + H2O <=> 2-Oxoglutarate + Ammonia + NADPH + H+ (R00248, EC 1.4.1.13, 1.4.1.3). Catalysed by glutamate dehydrogenase (NAD(P)+): B446_30915; glutamate synthase (NADPH) large chain: B446_10620; glutamate synthase (NADPH) small chain: B446_10305, gltD (B446_10615).
  L-Glutamine + 2-Oxoglutarate => L-Glutamate. 2 L-Glutamate + NADP+ <=> L-Glutamine + 2-Oxoglutarate + NADPH + H+ (R00114, EC 1.4.1.13). Catalysed by glutamate synthase (NADPH) large chain: B446_10620; glutamate synthase (NADPH) small chain: B446_10305, gltD.
  L-Glutamate => L-Glutamine. ATP + L-Glutamate + Ammonia <=> ADP + Orthophosphate + L-Glutamine (R00253, EC 6.3.1.2). Catalysed by glutamine synthetase: B446_08345, B446_11515, B446_11600, B446_11780, B446_31015.
  L-Glutamine => Ammonia + L-Glutamate. L-Glutamine + H2O <=> L-Glutamate + Ammonia (R00256, EC 3.5.1.2, 6.3.5.5). Catalysed by glutaminase: B446_05130; carbamoyl-phosphate synthase large subunit: carB (B446_07660); carbamoyl-phosphate synthase small subunit: B446_07665; phosphoribosylformylglycinamidine synthase subunit PurQ / glutaminase: B446_18375.
  L-Glutamine => Carbamoyl phosphate. 2 ATP + L-Glutamine + HCO3- + H2O <=> 2 ADP + Orthophosphate + L-Glutamate + Carbamoyl phosphate (R00575, EC 6.3.5.5). Catalysed by carbamoyl-phosphate synthase large subunit: carB; carbamoyl-phosphate synthase small subunit: B446_07665.
  L-Glutamine => D-Glucosamine 6-phosphate. L-Glutamine + D-Fructose 6-phosphate <=> L-Glutamate + D-Glucosamine 6-phosphate (R00768, EC 2.6.1.16). Catalysed by glutamine---fructose-6-phosphate transaminase (isomerizing): B446_14715, B446_22230.
  L-Glutamine => 5-Phosphoribosylamine. 5-Phosphoribosylamine + Diphosphate + L-Glutamate <=> L-Glutamine + 5-Phospho-alpha-D-ribose 1-diphosphate + H2O (R01072, EC 2.4.2.14). Catalysed by amidophosphoribosyltransferase: B446_18350.
  (S)-1-Pyrroline-5-carboxylate <=> L-Glutamate. (S)-1-Pyrroline-5-carboxylate + NAD+ + 2 H2O <=> L-Glutamate + NADH + H+ (R00707, EC 1.2.1.88). Catalysed by 1-pyrroline-5-carboxylate dehydrogenase: B446_25895.
  (S)-1-Pyrroline-5-carboxylate <=> L-Glutamate. (S)-1-Pyrroline-5-carboxylate + NADP+ + 2 H2O <=> L-Glutamate + NADPH + H+ (R00708, EC 1.2.1.88). Catalysed by 1-pyrroline-5-carboxylate dehydrogenase: B446_25895.
  L-Alanine <=> Pyruvate. L-Alanine + 2-Oxoglutarate <=> Pyruvate + L-Glutamate (R00258, EC 2.6.1.2). Catalysed by alanine-synthesizing transaminase: B446_23330, B446_29210.
  Pyruvate => L-Alanine. L-Alanine + NAD+ + H2O <=> Pyruvate + Ammonia + NADH + H+ (R00396, EC 1.4.1.1). Catalysed by alanine dehydrogenase: B446_09175.
  L-Aspartate <=> Oxaloacetate. L-Aspartate + 2-Oxoglutarate <=> Oxaloacetate + L-Glutamate (R00355, EC 2.6.1.1). Catalysed by aspartate aminotransferase: B446_00945, B446_21945, B446_34345.
  L-Aspartate => Oxaloacetate. L-Aspartate + H2O + Oxygen <=> Oxaloacetate + Ammonia + Hydrogen peroxide (R00357, EC 1.4.3.16). Catalysed by L-aspartate oxidase: B446_20795.
  L-Asparagine => L-Aspartate. L-Asparagine + H2O <=> L-Aspartate + Ammonia (R00485, EC 3.5.1.1). Catalysed by L-asparaginase: B446_27590.
  L-Aspartate => Fumarate. L-Aspartate <=> Fumarate + Ammonia (R00490, EC 4.3.1.1). Catalysed by aspartate ammonia-lyase: aspA (B446_05135).
  L-Aspartate <=> L-Asparagine. ATP + L-Aspartate + L-Glutamine + H2O <=> AMP + Diphosphate + L-Asparagine + L-Glutamate (R00578, EC 6.3.5.4). Catalysed by asparagine synthase (glutamine-hydrolysing): B446_00870, B446_04630, B446_34420.
  L-Aspartate => N6-(1,2-Dicarboxyethyl)-AMP. GTP + IMP + L-Aspartate <=> GDP + Orthophosphate + N6-(1,2-Dicarboxyethyl)-AMP (R01135, EC 6.3.4.4). Catalysed by adenylosuccinate synthase: B446_20110.
  N6-(1,2-Dicarboxyethyl)-AMP => Fumarate. N6-(1,2-Dicarboxyethyl)-AMP <=> Fumarate + AMP (R01083, EC 4.3.2.2). Catalysed by adenylosuccinate lyase: B446_06570.
  L-Aspartate => N-Carbamoyl-L-aspartate. Carbamoyl phosphate + L-Aspartate <=> Orthophosphate + N-Carbamoyl-L-aspartate (R01397, EC 2.1.3.2). Catalysed by aspartate carbamoyltransferase catalytic subunit: pyrB (B446_07680).
  L-Aspartate => N-(L-Arginino)succinate. ATP + L-Citrulline + L-Aspartate <=> AMP + Diphosphate + N-(L-Arginino)succinate (R01954, EC 6.3.4.5). Catalysed by argininosuccinate synthase: B446_28830.
  N-(L-Arginino)succinate => Fumarate. N-(L-Arginino)succinate <=> Fumarate + L-Arginine (R01086, EC 4.3.2.1). Catalysed by argininosuccinate lyase: B446_01560, B446_08080, B446_33730.

Modules complete in this genome:
  GABA (gamma-Aminobutyrate) shunt (M00027)
